One subsystem of EMBL GEMs Mycobacterium intracellulare ATCC 13950, a genome-scale metabolic model of Mycobacterium intracellulare ATCC 13950: 3 reactions and 1 gene.
The model file names no subsystems; reactions are grouped by the subsystem or pathway that their identifiers have in BiGG, VMH, KEGG or MetaCyc, so a group may be only a fragment of its pathway.

1. FMN reductase  NADPH dependent
   FMN + H+ + Nicotinamide adenine dinucleotide phosphate - reduced => Nicotinamide adenine dinucleotide phosphate + Flavin mononucleotide reduced  (cytosol)

2. Menauinol oxidase  72 protons
   4 H+ [cytosol] + 0.5 O2 [cytosol] + Menaquinol 7 [cytosol] => H2O [cytosol] + 4 H+ [extracellular space] + Menaquinone 7 [cytosol]

3. NADH dehydrogenase  Menaquinone 7  no proton
   H+ + Nicotinamide adenine dinucleotide - reduced + Menaquinone 7 => Nicotinamide adenine dinucleotide + Menaquinol 7  (cytosol)
   Genes: OCU_RS44125

Subsystem: Membrane bioenergetics